Organism: Araneus ventricosus. Proteins placed by automatic annotation (unreviewed entries).

Sub-pathway: L-glutamate 5-semialdehyde from L-glutamate
Step 2 of 2: glutamate-5-semialdehyde dehydrogenase (EC 1.2.1.41); glutamate 5-kinase (EC 2.7.2.11). Genes: Aldh18a1 (AVEN_143755_1, A0A4Y2APR5)
  L-glutamate 5-semialdehyde + phosphate + NADP(+) = L-glutamyl 5-phosphate + NADPH + H(+) [RHEA:19541]
  L-glutamate + ATP = L-glutamyl 5-phosphate + ADP [RHEA:14877]

Sub-pathway: L-glutamate 5-semialdehyde from L-ornithine
Step 1 of 1: ornithine aminotransferase (EC 2.6.1.13). Genes: OAT (AVEN_240827_1, A0A4Y2FTC7)
  a 2-oxocarboxylate + L-ornithine = L-glutamate 5-semialdehyde + an L-alpha-amino acid [RHEA:13877]

Pathway: L-proline biosynthesis (amino-acid biosynthesis) in Araneus ventricosus.
